MapMan bin: Chromatin organisation > post-translational histone modification > histone acetylation
Species: Aquilegia oxysepala
Database: MapMan bin assignment (PLAZA 5.0)
Identifier: 12.3.1
Parent bin: Chromatin organisation > post-translational histone modification
Child terms with annotated genes: Chromatin organisation > post-translational histone modification > histone acetylation > NuA4 histone acetyltransferase complex (21); Chromatin organisation > post-translational histone modification > histone acetylation > histone acetyltransferase (HAC/HPCAT) (3)

Chromatin organisation > post-translational histone modification > histone acetylation > NuA4 histone acetyltransferase complex (21):
Aqoxy6G02008 Aqoxy5G01141 Aqoxy6G00495 Aqoxy2G00845 Aqoxy3G00506 Aqoxy3G00404 Aqoxy6G02601 Aqoxy2G03970 Aqoxy5G04178 Aqoxy5G01438 Aqoxy3G01288 Aqoxy5G01525 Aqoxy2G03648 Aqoxy6G00358 Aqoxy2G03638 Aqoxy4G02480 Aqoxy5G01784 Aqoxy2G00200 Aqoxy1G00499 Aqoxy5G01107_Aqoxy5G01108 Aqoxy2G03816

Chromatin organisation > post-translational histone modification > histone acetylation > histone acetyltransferase (HAC/HPCAT) (3):
Aqoxy3G00371, Aqoxy7G02531, Aqoxy7G02557
